D-ribose degradation in Streptomyces clavuligerus

Class: Carbohydrate metabolism. Proteins placed by automatic annotation (unreviewed entries).

Sub-pathway: D-ribose 5-phosphate from beta-D-ribopyranose
Step 2 of 2: ribokinase (EC 2.7.1.15). Genes: rbsK (SCLAV_1237, E2PZK7)
  D-ribose + ATP = D-ribose 5-phosphate + ADP + H(+) [RHEA:13697]
